UMP biosynthesis via de novo pathway in Vespula vulgaris

Class: Pyrimidine metabolism. Proteins placed by automatic annotation (unreviewed entries).

Sub-pathway: (S)-dihydroorotate from bicarbonate
Step 2 of 3: aspartate carbamoyltransferase (EC 2.1.3.2). Genes: HZH66_014586 (A0A834J333)
  carbamoyl phosphate + L-aspartate = N-carbamoyl-L-aspartate + phosphate + H(+) [RHEA:20013]

Sub-pathway: orotate from (S)-dihydroorotate (quinone route)
Step 1 of 1: dihydroorotate dehydrogenase (quinone) (EC 1.3.5.2). Genes: HZH66_005920 (A0A834K7R3)
  (S)-dihydroorotate + a quinone = orotate + a quinol [RHEA:30187]

Not placed at a step:
Member: dihydropyrimidine dehydrogenase (NADP(+)) (EC 1.3.1.2). Genes: HZH66_012976 (A0A834JDI8)
  5,6-dihydrouracil + NADP(+) = uracil + NADPH + H(+) [RHEA:18093]
Other members. Genes: HZH66_008225 (A0A834JWQ9)
